Organism: Oryza sativa Kitaake
Source: MapMan bin assignment (PLAZA 5.0)

Genes assigned to this bin (3):
- OsKitaake02g375200
- OsKitaake03g113800
- OsKitaake10g045132

MapMan bin: Lipid metabolism > sphingolipid biosynthesis > serine C-palmitoyltransferase complex > catalytic subunit LCB1
Identifier: 5.4.1.1
Parent bin: Lipid metabolism > sphingolipid biosynthesis > serine C-palmitoyltransferase complex
